Organism: Bordetella genomosp. 11. Proteins placed by automatic annotation (unreviewed entries).

Member: anhydro-N-acetylmuramic acid kinase (EC 2.7.1.170). Genes: anmK (CAL28_25235, A0A261UKS2)
  1,6-anhydro-N-acetyl-beta-muramate + ATP + H2O = N-acetyl-D-muramate 6-phosphate + ADP + H(+) [RHEA:24952]
Member: UDP-N-acetylmuramate L-alanyl-gamma-D-glutamyl-meso-2,6-diaminoheptanedioate ligase (EC 6.3.2.45). Genes: mpl (CAL28_25395, A0A261ULU6)
  UDP-N-acetyl-alpha-D-muramate + L-alanyl-gamma-D-glutamyl-meso-2,6-diaminopimelate + ATP = UDP-N-acetyl-alpha-D-muramoyl-L-alanyl-gamma-D-glutamyl-meso-2,6-diaminopimelate + ADP + phosphate + H(+) [RHEA:29563]
Other members. Genes: nagZ (CAL28_09715, A0A261UEW1)

Pathway: peptidoglycan recycling (cell wall biogenesis) in Bordetella genomosp. 11.
